Separation of Sister Chromatids

Organism: Schizosaccharomyces pombe
Source: Reactome R-SPO-2467813; GO: mitotic sister chromatid separation (GO:0051306)

Inferred computationally, by protein orthology, from the curated human pathway; names of forms and residue numbers follow that pathway's proteins.

Parent pathway: Mitotic Anaphase

PMID: 10411507, 11509732, 12070128, 12194817, 11081627

Steps:

Reaction 1: Autocleavage of Separin
cut1(1-2120) => ESPL1 Autocleaved
Location: cytosol
Enzyme or catalyst: cut1(1-2120), cysteine-type peptidase activity (EC 3.4)
Where:
  ESPL1 Autocleaved = complex of cut1(1536-2120), cut1(1-1506), cut1(1507-1535)
PMID: 12194817

Members (1): cut1